# Redox homeostasis > thiol-based redox regulation > thioredoxin reductase activities

Organism: Setaria italica
Source: MapMan bin assignment (PLAZA 5.0)

Redox homeostasis > thiol-based redox regulation > thioredoxin reductase activities > NADPH-dependent thioredoxin reductase (3):
Seita.1G294700 Seita.2G417000 Seita.4G141900

Redox homeostasis > thiol-based redox regulation > thioredoxin reductase activities > ferredoxin-dependent thioredoxin reductase (FTR) complex (3):
- Seita.1G248100
- Seita.4G087300
- Seita.7G176600

Identifier: 10.4.1
Parent bin: Redox homeostasis > thiol-based redox regulation
Child terms with annotated genes: Redox homeostasis > thiol-based redox regulation > thioredoxin reductase activities > NADPH-dependent thioredoxin reductase (3); Redox homeostasis > thiol-based redox regulation > thioredoxin reductase activities > ferredoxin-dependent thioredoxin reductase (FTR) complex (3)
